fatty acid beta-oxidation V (unsaturated, odd number, di-isomerase-dependent)

Organism: Manihot esculenta
Source: CassavaCyc enzyme list, placed on PMN pathways by enzyme name (computationally predicted pathway/genome database)

Identifier: PWY-6837
Pathway class: Fatty Acid Degradation
Linked pathways: a (2E)-2-enoyl-CoA -> fatty acid β-oxidation (peroxisome); a (5Z)-alkan-5-enoyl-CoA -> fatty acid β-oxidation (peroxisome)
Evidence in the reference record: computational

Summary (from the reference record of this pathway):
This is an alternative degradation route of fatty acids with cis-double bonds on odd-number carbons, for example, oleate, that was proposed after the identification of a delta3,5-delta2,4-dienoyl-CoA isomerase from yeast [PMID 10455114]. The physiological role of the yeast DCI1 however remains unclear since yeast mutants with a deletion in DCI1 showed no deficiency in utilization of oleate [PMID 10455114]. Later, this pathway was thought to be present in Arabidopsis based on the identification of the Arabidopsis DCI1 [PMID 16040662, 17434787]. No genetics data are available for the Arabidopsis DCI1 thus its physiological role in fatty acid degradation is still unclear. In this pathway, unsaturated fatty acids with cis-double bonds on odd-number carbons (i.e. a double bond on the 9th position in the case of oleate) are converted to cis-5-enoyl-CoA after two rounds of core beta oxidation cycle. Instead of continuing for another round of core beta-oxidation cycle which would yield cis-3-enoyl-CoA to enter fatty acid β-oxidation III (unsaturated, odd number), cis-5-enoyl-CoA once being oxidized to trans-2,cis-5-dienoyl-CoA exits the core beta oxidation. It is converted to trans-3,cis-5-dienoyl-CoA by delta3,delta2-enoyl-CoA isomerase. Trans-3,cis-5-dienoyl-CoA is then converted by the di-isomerase delta3,5-delta2,4-dienoyl-CoA isomerase to trans-2,trans-4-dienoyl-CoA. The latter is further converted to trans-3-enoyl-CoA by 2,4-dienoyl-CoA reductase. Finally, trans-3-enoyl-CoA is converted to trans-2-enoyl-CoA to reenter core beta oxidation for complete degradation.

Reaction steps:
1. a (5Z)-alkan-5-enoyl-CoA + dioxygen => a (2E,5Z)-alka-2,5-dienoyl-CoA + hydrogen peroxide (EC 1.3.3.6; RXN-12518)
   enzyme: fatty-acyl coenzyme A oxidase, encoded by Manes.01G083700, Manes.02G041600
2. a (2E,5Z)-alka-2,5-dienoyl-CoA <=> a (3E,5Z)-alka-3,5-dienoyl-CoA (EC 5.3.3.8; RXN-12519)
   no enzyme is linked to this step in the database
3. a (3E,5Z)-alka-3,5-dienoyl-CoA => a (2E,4E)-2,4-dienoyl-CoA (EC 5.3.3.21; RXN-12520)
   enzyme: Delta3,5-Delta2,4-dienoyl-CoA isomerase, encoded by Manes.12G006600
4. a (2E,4E)-2,4-dienoyl-CoA + NADPH => a (3E)-3-enoyl-CoA + NADP+ (EC 1.3.1.34; RXN-12521)
   no enzyme is linked to this step in the database
5. a (3E)-3-enoyl-CoA <=> a (2E)-2-enoyl-CoA (EC 5.3.3.8; RXN-7836)
   enzyme: enoyl-CoA isomerase, encoded by Manes.10G032900, Manes.03G022900, Manes.16G113900, Manes.03G167000, Manes.03G197400, Manes.15G038400, Manes.07G113600

Genes (10): Manes.01G083700, Manes.02G041600, Manes.12G006600, Manes.10G032900, Manes.03G022900, Manes.16G113900, Manes.03G167000, Manes.03G197400, Manes.15G038400, Manes.07G113600
